# 15 > 2 > 4 > 2 > 3 > 1

Organism: Solanum tuberosum
Source: MapMan bin assignment (Mercator4 v7, UniTato)

Genes assigned to this bin (1):
- Soltu.DM.02G026030

Identifier: 15.2.4.2.3.1
Parent bin: RNA processing > pre-RNA group-I/-II intron splicing > CFM-type RNA splicing factor activities > plastidial CFM-type RNA splicing factor activities > CRS2-CAF RNA splicing factor complexes
